Organism: Alkalibacterium pelagium. Proteins placed by automatic annotation (unreviewed entries).

Member: preQ1 synthase (EC 1.7.1.13). Genes: queF (SAMN04488099_11085, A0A1H7M2X2)
  7-aminomethyl-7-carbaguanine + 2 NADP(+) = 7-cyano-7-carbaguanine + 2 NADPH + 3 H(+) [RHEA:13409]
Member: tRNA-guanosine(34) preQ1 transglycosylase (EC 2.4.2.29). Genes: tgt (SAMN04488099_11421, A0A1H7NAL6)
  7-aminomethyl-7-carbaguanine + guanosine(34) in tRNA = 7-aminomethyl-7-carbaguanosine(34) in tRNA + guanine [RHEA:24104]
Member: S-adenosylmethionine:tRNA ribosyltransferase-isomerase (EC 2.4.99.17). Genes: queA (SAMN04488099_11420, A0A1H7NAV8)
  7-aminomethyl-7-carbaguanosine(34) in tRNA + S-adenosyl-L-methionine = epoxyqueuosine(34) in tRNA + adenine + L-methionine + 2 H(+) [RHEA:32155]
Member: epoxyqueuosine reductase (EC 1.17.99.6). Genes: queG (SAMN04488099_10866, A0A1H7KW57)
  epoxyqueuosine(34) in tRNA + AH2 = queuosine(34) in tRNA + A + H2O [RHEA:32159]

Pathway: tRNA-queuosine biosynthesis (trna modification) in Alkalibacterium pelagium.
